Organism: Davidia involucrata
Source: MapMan bin assignment (PLAZA 5.0)

Genes assigned to this bin (5):
Dinv25933, Dinv29210, Dinv35694, Dinv31378, Dinv35381

MapMan bin: Multi-process regulation > circadian clock system > time-of-day-dependent expressed repressor (PRR)
Identifier: 27.1.4
Parent bin: Multi-process regulation > circadian clock system
